Organism: Spirodela polyrhiza
Source: MapMan bin assignment (MapMan store resource 545)

N-acetyltransferase (1):
spipo1g0024700

MapMan bin: Polyamine metabolism > polyamine conjugation
Identifier: 8.4
Parent bin: Polyamine metabolism
Child terms with annotated genes: Polyamine metabolism > polyamine conjugation > polyamine N-acetyltransferase (NATA) (1)
